Organism: Sequoiadendron giganteum
Source: MapMan bin assignment (PLAZA 5.0)

Genes assigned to this bin (3):
- SEGI_35949
- SEGI_07131
- SEGI_15918

MapMan bin: RNA biosynthesis > transcriptional regulation > C2C2 transcription factor superfamily > transcription factor (BBX-DBB)
Identifier: 15.5.1.1
Parent bin: RNA biosynthesis > transcriptional regulation > C2C2 transcription factor superfamily
